# Protein biosynthesis > ribosome biogenesis > rRNA biosynthesis > post-transcriptional rRNA modification

Organism: Eucalyptus grandis
Source: MapMan bin assignment (PLAZA 5.0)

Protein biosynthesis > ribosome biogenesis > rRNA biosynthesis > post-transcriptional rRNA modification > methylation (11):
- Eucgr.L02823
- LOC104414616 (ribosomal RNA small subunit methyltransferase)
- LOC104415490 (probable nucleolar protein 5-2)
- LOC104421172 (uncharacterized LOC104421172)
- LOC104424439 (rRNA 2'-O-methyltransferase fibrillarin 2)
- LOC104426176 (nucleolar protein 56)
- LOC104426719 (ribosomal RNA small subunit methyltransferase)
- LOC104431133 (18S rRNA (guanine-N(7))-methyltransferase RID2)
- LOC104436675 (NHP2-like protein 1)
- LOC104438520 (NHP2-like protein 1)
- LOC104442055 (ribosomal RNA small subunit methyltransferase, chloroplastic)

Protein biosynthesis > ribosome biogenesis > rRNA biosynthesis > post-transcriptional rRNA modification > pseudouridylation (4):
- LOC104433665 (H/ACA ribonucleoprotein complex subunit 3-like protein)
- LOC104433974 (H/ACA ribonucleoprotein complex non-core subunit NAF1)
- Eucgr.E03348
- LOC104454244 (putative ribosomal large subunit pseudouridine synthase SVR1, chloroplastic)

Identifier: 17.1.1.2
Parent bin: Protein biosynthesis > ribosome biogenesis > rRNA biosynthesis
Child terms with annotated genes: Protein biosynthesis > ribosome biogenesis > rRNA biosynthesis > post-transcriptional rRNA modification > methylation (11); Protein biosynthesis > ribosome biogenesis > rRNA biosynthesis > post-transcriptional rRNA modification > pseudouridylation (4)
